# RNA processing > pre-mRNA splicing > intron-lariat-RNA degrading

Organism: Olea europaea
Source: MapMan bin assignment (PLAZA 5.0)

RNA processing > pre-mRNA splicing > intron-lariat-RNA degrading > intron-lariat-RNA degrading enzyme (DBR1) (1):
Oeu016078.1

Identifier: 16.2.8
Parent bin: RNA processing > pre-mRNA splicing
Child terms with annotated genes: RNA processing > pre-mRNA splicing > intron-lariat-RNA degrading > intron-lariat-RNA degrading enzyme (DBR1) (1)
